Novobiocin biosynthesis - Lentilactobacillus buchneri subsp. silagei CD034
KEGG pathway lbn00401
Organism: Lentilactobacillus buchneri subsp. silagei CD034 (Prokaryotes > Bacteria > Bacilli > Lentilactobacillus)
Derived from the reference map by orthology, which does not show that the pathway is active here.
Class: Metabolism > Biosynthesis of other secondary metabolites

[Reactions]
- L-Tyrosine <=> 3-(4-Hydroxyphenyl)pyruvate. L-Tyrosine + 2-Oxoglutarate <=> 3-(4-Hydroxyphenyl)pyruvate + L-Glutamate (R00734, EC 2.6.1.9). Catalysed by histidinol-phosphate aminotransferase: hisc1 (LBUCD034_0764), hisc3 (LBUCD034_1875).
- Prephenate => 3-(4-Hydroxyphenyl)pyruvate. Prephenate + NAD+ <=> 3-(4-Hydroxyphenyl)pyruvate + CO2 + NADH + H+ (R01728, EC 1.3.1.12). Catalysed by prephenate dehydrogenase: tyrA (LBUCD034_0284).
